One subsystem of Path2Models BMID000000142276, a genome-scale metabolic model of Dictyostelium purpureum: 2 reactions and 2 genes.
The model assigns no subsystems; reactions are grouped by the KEGG pathway of their KEGG reaction, so a group may be only a fragment of its pathway. Arrows are two-way because the pipeline did not curate directions.

1. (N-Acetylneuraminyl)-galactosylglucosylceramide N-acetylgalactosaminyltransferase, EC 2.4.1.165, 2.4.1.92
   H(+) + UDP + beta-D-GalNAc-(1->4)-[alpha-Neu5Ac-(2->3)]-beta-D-Gal-(1->4)-beta-D-Glc-(1<->1')-Cer <-> UDP-N-acetyl-alpha-D-galactosamine + alpha-N-acetylneuraminyl-(2->3)-alpha-D-galactosyl-(1->4)-beta-D-glucosyl-(1<->1)-ceramide  (intracellular)
   Genes: DICPUDRAFT_30528 or DICPUDRAFT_93851

2. N-Acetyl-D-galactosaminyl-(N-acetylneuraminyl)-D-galactosyl-D- glucosylceramide N-acetylhexosaminohydrolase, EC 3.2.1.52
   H2O + beta-D-GalNAc-(1->4)-[alpha-Neu5Ac-(2->3)]-beta-D-Gal-(1->4)-beta-D-Glc-(1<->1')-Cer <-> N-acetyl-D-galactosamine + alpha-N-acetylneuraminyl-(2->3)-alpha-D-galactosyl-(1->4)-beta-D-glucosyl-(1<->1)-ceramide  (intracellular)
   Genes: DICPUDRAFT_30528 or DICPUDRAFT_93851

Genes: DICPUDRAFT_30528, DICPUDRAFT_93851

Subsystem: Glycosphingolipid biosynthesis - ganglio series